Organism: Rattus norvegicus (translated from human by orthology)

Regulation collected from pathway and interaction resources:
- A0A0G2JSI8 regulates transcription of [this gene product] [HTRIdb; PMID 20610535]

Target: Col16a1
Identifier: F1LND0